Photosynthesis > calvin cycle > ribose 5-phosphate isomerase
Gossypium hirsutum, MapMan bin assignment (PLAZA 5.0)

Identifier: 1.2.9
Parent bin: Photosynthesis > calvin cycle

Genes assigned to this bin (4):
Gohir.A08G214500 Gohir.A11G253800 Gohir.D08G231700 Gohir.D11G263700
